Organism: Olea europaea
Source: MapMan bin assignment (PLAZA 5.0)

Plastocyanin copper-protein (3):
Oeu051143.1, Oeu021483.1, Oeu027609.1

Cytochrome hemoprotein (1):
Oeu056023.2

MapMan bin: Photosynthesis > photophosphorylation > Cytb6/f to PS-I electron carriers
Identifier: 1.1.3
Parent bin: Photosynthesis > photophosphorylation
Child terms with annotated genes: Photosynthesis > photophosphorylation > Cytb6/f to PS-I electron carriers > plastocyanin copper-protein (PetE) (3); Photosynthesis > photophosphorylation > Cytb6/f to PS-I electron carriers > cytochrome hemoprotein (Cytc6a) (1)
